# RNA biosynthesis > transcriptional regulation > WRKY transcription factor activity > transcription factor (WRKY)

Organism: Medicago truncatula
Source: MapMan bin assignment (PLAZA 5.0)

Genes assigned to this bin (106):
Medtr0002s1250 Medtr0117s0040 Medtr0130s0060 Medtr1g009613 Medtr1g013760 Medtr1g013790 Medtr1g015140 Medtr1g070455 Medtr1g077780 Medtr1g078260 Medtr1g086790 Medtr1g099600 Medtr2g016770 Medtr2g023930 Medtr2g024350 Medtr2g024380 Medtr2g032030 Medtr2g033820 Medtr2g045360 Medtr2g075610 Medtr2g075680 Medtr2g075690 Medtr2g075700 Medtr2g075750 Medtr2g083870
Medtr2g088000 Medtr2g105060 Medtr3g009470 Medtr3g031220 Medtr3g053330 Medtr3g056100 Medtr3g090860 Medtr3g093830 Medtr3g095040 Medtr3g095080 Medtr3g104750 Medtr3g106060 Medtr3g108960 Medtr4g007060 Medtr4g013260 Medtr4g021780 Medtr4g047580 Medtr4g049760 Medtr4g049790 Medtr4g052030 Medtr4g082580 Medtr4g094412 Medtr4g094588 Medtr4g094908 Medtr4g107970
Medtr4g122530 Medtr4g127040 Medtr4g130900 Medtr4g132430 Medtr5g016610 Medtr5g018380 Medtr5g029850 Medtr5g042920 Medtr5g043880 Medtr5g044695 Medtr5g067680 Medtr5g067700 Medtr5g073620 Medtr5g074200 Medtr5g074400 Medtr5g091390 Medtr5g094430 Medtr5g097490 Medtr5g097500 Medtr6g038890 Medtr6g046600 Medtr6g053200 Medtr6g086555 Medtr7g009730 Medtr7g011820
Medtr7g028415 Medtr7g028710 Medtr7g062220 Medtr7g071120 Medtr7g073380 Medtr7g073430 Medtr7g079010 Medtr7g079040 Medtr7g080000 Medtr7g080020 Medtr7g100510 Medtr7g104980 Medtr7g105000 Medtr7g109600 Medtr7g109800 Medtr7g110720 Medtr7g117200 Medtr8g005750 Medtr8g007270 Medtr8g027860 Medtr8g028565 Medtr8g032510 Medtr8g067635 Medtr8g067650 Medtr8g069935
Medtr8g087000 Medtr8g092010 Medtr8g092140 Medtr8g096730 Medtr8g098945 Medtr8g099350

Identifier: 15.5.22.1
Parent bin: RNA biosynthesis > transcriptional regulation > WRKY transcription factor activity
